One subsystem of AGORA2 Enterococcus faecalis ERR1204022, a genome-scale metabolic model of Enterococcus faecalis ERR1204022, version 2.01: 23 reactions and 17 genes.

1. Carbamoyl-Phosphate Synthase (Glutamine-Hydrolysing), EC 6.3.5.5
   2 ATP + L-glutamine + H2O + Bicarbonate => 2 ADP + Carbamoyl phosphate + L-glutamate + 2 H+ + phosphate  (cytosol)
   Genes: ERR1204022.contigs.RAST.CDS.1857 and ERR1204022.contigs.RAST.CDS.1856

2. aspartate carbamoyltransferase, EC 2.1.3.2
   L-aspartate + Carbamoyl phosphate => N-Carbamoyl-L-aspartate + H+ + phosphate  (cytosol)
   Genes: ERR1204022.contigs.RAST.CDS.1854

3. Dihydroorotase, EC 3.5.2.3
   (S)-dihydroorotate + H2O <=> N-Carbamoyl-L-aspartate + H+  (cytosol)
   Genes: ERR1204022.contigs.RAST.CDS.1855

4. CTP Synthase (Glutamine), EC 6.3.4.2
   ATP + L-glutamine + H2O + UTP => ADP + CTP + L-glutamate + 2 H+ + phosphate  (cytosol)
   Genes: ERR1204022.contigs.RAST.CDS.1395

5. dihydoorotic acid dehydrogenase (quinone8), EC 1.3.5.2
   (S)-dihydroorotate + Ubiquinone-8 => Orotate + Ubiquinol-8  (cytosol)
   Genes: ERR1204022.contigs.RAST.CDS.1858 and (ERR1204022.contigs.RAST.CDS.1859 or ERR1204022.contigs.RAST.CDS.549)

6. Orotidine-5-phosphate pyrophosphate phosphoribosyltransferase, EC 2.4.2.10
   Orotate + 5-Phospho-alpha-D-ribose 1-diphosphate => Orotidine 5-phosphate + Diphosphate  (cytosol)
   Genes: ERR1204022.contigs.RAST.CDS.1861

7. Orotidine-5-Phosphate Decarboxylase, EC 4.1.1.23
   H+ + Orotidine 5-phosphate => CO2 + UMP  (cytosol)
   Genes: ERR1204022.contigs.RAST.CDS.1860

8. dihydroorotic acid (menaquinone-8), EC 1.3.5.2
   (S)-dihydroorotate + Menaquinone 8 => Menaquinol 8 + Orotate  (cytosol)
   Genes: (ERR1204022.contigs.RAST.CDS.1859 or ERR1204022.contigs.RAST.CDS.549) and ERR1204022.contigs.RAST.CDS.1858

9. Uridine Kinase (ATP:Uridine), EC 2.7.1.213, 2.7.1.48
   ATP + Uridine => ADP + H+ + UMP  (cytosol)
   Genes: ERR1204022.contigs.RAST.CDS.78

10. cytidine kinase (dCTP:Cytidine), EC 2.7.1.48
   Cytidine + dCTP => CMP + dCDP + H+  (cytosol)
   Genes: ERR1204022.contigs.RAST.CDS.78

11. cytidine kinase (dUTP:Cytidine), EC 2.7.1.48
   Cytidine + dUTP => CMP + dUDP + H+  (cytosol)
   Genes: ERR1204022.contigs.RAST.CDS.78

12. cytidine kinase (dATP:Cytidine), EC 2.7.1.48
   Cytidine + dATP => CMP + dADP + H+  (cytosol)
   Genes: ERR1204022.contigs.RAST.CDS.78

13. cytidine kinase (dGTP:Cytidine), EC 2.7.1.48
   Cytidine + dGTP => CMP + dGDP + H+  (cytosol)
   Genes: ERR1204022.contigs.RAST.CDS.78

14. cytidine kinase (dTTP:Cytidine), EC 2.7.1.48
   Cytidine + dTTP => CMP + dTDP + H+  (cytosol)
   Genes: ERR1204022.contigs.RAST.CDS.78

15. uridine kinase (GTP:Uridine), EC 2.7.1.48
   GTP + Uridine => GDP + H+ + UMP  (cytosol)
   Genes: ERR1204022.contigs.RAST.CDS.78

16. uridine kinase (ITP:Uridine), EC 2.7.1.48
   ITP(3-) + Uridine => H+ + IDP(3-) + UMP  (cytosol)
   Genes: ERR1204022.contigs.RAST.CDS.78

17. uridine kinase (UTP:Uridine), EC 2.7.1.48
   Uridine + UTP => H+ + UDP + UMP  (cytosol)
   Genes: ERR1204022.contigs.RAST.CDS.78

18. uridine kinase (dCTP:Uridine), EC 2.7.1.48
   dCTP + Uridine => dCDP + H+ + UMP  (cytosol)
   Genes: ERR1204022.contigs.RAST.CDS.78

19. uridine kinase (dUTP:Uridine), EC 2.7.1.48
   dUTP + Uridine => dUDP + H+ + UMP  (cytosol)
   Genes: ERR1204022.contigs.RAST.CDS.78

20. uridine kinase (dATP:Uridine), EC 2.7.1.48
   dATP + Uridine => dADP + H+ + UMP  (cytosol)
   Genes: ERR1204022.contigs.RAST.CDS.78

21. uridine kinase (dGTP:Uridine), EC 2.7.1.48
   dGTP + Uridine => dGDP + H+ + UMP  (cytosol)
   Genes: ERR1204022.contigs.RAST.CDS.78

22. uridine kinase (dTTP:Uridine), EC 2.7.1.48
   dTTP + Uridine => dTDP + H+ + UMP  (cytosol)
   Genes: ERR1204022.contigs.RAST.CDS.78

23. yUMP synthetase, EC 4.2.1.70
   alpha-D-Ribose 5-phosphate + uracil <=> H2O + Pseudouridine 5-phosphate  (cytosol)
   Genes: (ERR1204022.contigs.RAST.CDS.1533 and (ERR1204022.contigs.RAST.CDS.811 or ERR1204022.contigs.RAST.CDS.935)) or unknown genes and ERR1204022.contigs.RAST.CDS.1263 and unknown gene and ERR1204022.contigs.RAST.CDS.1851 and ERR1204022.contigs.RAST.CDS.2030)

Genes: ERR1204022.contigs.RAST.CDS.1854, ERR1204022.contigs.RAST.CDS.1857, ERR1204022.contigs.RAST.CDS.1856, ERR1204022.contigs.RAST.CDS.1395, ERR1204022.contigs.RAST.CDS.1858, ERR1204022.contigs.RAST.CDS.1859, ERR1204022.contigs.RAST.CDS.549, ERR1204022.contigs.RAST.CDS.1855, ERR1204022.contigs.RAST.CDS.1860, ERR1204022.contigs.RAST.CDS.1861, ERR1204022.contigs.RAST.CDS.78, ERR1204022.contigs.RAST.CDS.1533, ERR1204022.contigs.RAST.CDS.811, ERR1204022.contigs.RAST.CDS.935, ERR1204022.contigs.RAST.CDS.1263, ERR1204022.contigs.RAST.CDS.1851, ERR1204022.contigs.RAST.CDS.2030

Subsystem: Pyrimidine synthesis